Pathway: AMPK signaling pathway - Lynx rufus (bobcat)
KEGG pathway lruf04152
Organism: Lynx rufus (bobcat) (Eukaryotes > Animals > Mammals > Carnivora)
Genes are placed on KEGG's reference pathway by orthology. The organism may not use every step.
Class: Environmental Information Processing > Signal transduction

Interactions and regulation (reference wiring, genes placed by orthology):
* Key: -> activation, -| inhibition, => induced expression, =| repressed expression, --- binding, -+- dissociation, ..> indirect effect, -/- lost interaction, ... state change.
* beta-D-Fructose 2,6-bisphosphate -> PFKM/PFKP/PFKL
* beta-D-Fructose 2,6-bisphosphate -| FBP2/FBP1
* HNF4A => G6PC2/G6PC3/G6PC1; PCK1/PCK2
* LEP -> LEPR
* MAP3K7 -> PRKAA2 group (PRKAA2, PRKAA1, PRKAB2, PRKAB1, PRKAG1, PRKAG3, PRKAG2) (phosphorylation)
* PRKAA2 group -| ELAVL1
* PRKAA2 group -> PFKFB1 group (PFKFB1, PFKFB2, PFKFB3, PFKFB4); EEF2K; PPARGC1A; MLYCD; the complex of TSC1 + TSC2 (phosphorylation)
* PRKAA2 group -| CRTC2; GYS2/GYS1; LIPE; HMGCR; ACACB; ACACA; MTOR/RPTOR/AKT1S1; TBC1D1; CFTR (phosphorylation)
* PRKAA2 group -> CD36 (indirect effect)
* PRKAA2 group -| SREBF1 (indirect effect)
* CRTC2 => PCK1/PCK2; PPARGC1A
* EEF2K -| EEF2
* ELAVL1 -> CCND1; CCNA1/CCNA2
* PPARGC1A ... PPARGC1A
* PPARGC1A => SLC2A4
* TBC1D1 -| RAB2A group (RAB2A, RAB8A, RAB10, RAB11B, RAB14)
* RAB2A group -> SLC2A4
* SREBF1 => FASN; ACACA; SCD/SCD5
* the complex of TSC1 + TSC2 -| RHEB
* RHEB -> MTOR/RPTOR/AKT1S1
* MTOR/RPTOR/AKT1S1 -> RPS6KB2/RPS6KB1; PPARG
* MTOR/RPTOR/AKT1S1 -| EIF4EBP1; ULK1
* CREB1 group (CREB1, CREB3, CREB3L1, CREB3L4, CREB3L2, CREB3L3, CREB5) --- CRTC2
* ADIPOQ -> ADIPOR2/ADIPOR1
* ADIPOR2/ADIPOR1 -> Calcium cation (indirect effect)
* Calcium cation -> CAMKK2
* CAMKK2 -> PRKAA2 group (phosphorylation)
* ADRA1A -> PRKAA2 group (indirect effect)
* the complex of STRADA/STRADB + STK11 -> PRKAA2 group (phosphorylation)
* NAD+ -> SIRT1
* FOXO1/FOXO3 ... FOXO1/FOXO3
* CIDEA -| PRKAA2 group
* Malonyl-CoA -| CPT1A/CPT1B/CPT1C
* IGF1 -> IGF1R
* IGF1R -> IRS1 group (IRS1, IRS2, IRS4, 124519412 [IRS3])
* IRS1 group -> PIK3CD group (PIK3CD, PIK3CB, PIK3CA, PIK3R3, PIK3R1, PIK3R2)
* PIK3CD group -> Phosphatidylinositol-3,4,5-trisphosphate
* Phosphatidylinositol-3,4,5-trisphosphate -> PDPK1
* PDPK1 -> AKT3/AKT2/AKT1 (phosphorylation)
* AKT3/AKT2/AKT1 -| the complex of TSC1 + TSC2
* INS -> INSR
* INSR -> IRS1 group

Genes:
* HMGCR (124518177): hydroxymethylglutaryl-CoA reductase (NADPH) [K00021; EC 1.1.1.34]
* SCD (124507062): stearoyl-CoA desaturase [K00507; EC 1.14.19.1]
* SCD5 (124520666): stearoyl-CoA desaturase 5 [K00507; EC 1.14.19.1]
* FASN (124522525): fatty acid synthase-like isoform X1 [K00665; EC 2.3.1.85]
* GYS2 (124502618): glycogen synthase [K00693; EC 2.4.1.11]
* GYS1 (124510925): glycogen synthase [K00693; EC 2.4.1.11]
* PFKM (124501338): 6-phosphofructokinase 1 [K00850; EC 2.7.1.11]
* PFKP (124502465): 6-phosphofructokinase 1 [K00850; EC 2.7.1.11]
* PFKL (124526236): 6-phosphofructokinase 1 [K00850; EC 2.7.1.11]
* PIK3CD (124514827): phosphatidylinositol-4,5-bisphosphate 3-kinase catalytic subunit alpha/beta/delta [K00922; EC 2.7.1.153]
* PIK3CB (124525968): phosphatidylinositol-4,5-bisphosphate 3-kinase catalytic subunit alpha/beta/delta [K00922; EC 2.7.1.153]
* PIK3CA (124527077): phosphatidylinositol-4,5-bisphosphate 3-kinase catalytic subunit alpha/beta/delta [K00922; EC 2.7.1.153]
* G6PC2 (124514520): glucose-6-phosphatase [K01084; EC 3.1.3.9]
* G6PC3 (124522084): glucose-6-phosphatase [K01084; EC 3.1.3.9]
* G6PC1 (124522255): glucose-6-phosphatase [K01084; EC 3.1.3.9]
* PFKFB3 (124501407): 6-phosphofructo-2-kinase/fructose-2, 6-bisphosphatase 3 isoform X1 [K01103; EC 2.7.1.105, 3.1.3.46]
* MLYCD (124511529): malonyl-CoA decarboxylase [K01578; EC 4.1.1.9]
* PCK1 (124504096): phosphoenolpyruvate carboxykinase (GTP) [K01596; EC 4.1.1.32]
* PCK2 (124508838): phosphoenolpyruvate carboxykinase (GTP) [K01596; EC 4.1.1.32]
* ACACB (124518440): acetyl-CoA carboxylase / biotin carboxylase 2 [K01946; EC 6.4.1.2, 6.3.4.14, 2.1.3.15]
* PIK3R3 (124514527): phosphoinositide-3-kinase regulatory subunit alpha/beta/delta [K02649]
* PIK3R1 (124517840): phosphoinositide-3-kinase regulatory subunit alpha/beta/delta [K02649]
* PIK3R2 (124523730): phosphoinositide-3-kinase regulatory subunit alpha/beta/delta [K02649]
* EEF2 (124523185): elongation factor 2 [K03234]
* PPP2R1B (124504617): serine/threonine-protein phosphatase 2A 65 kDa regulatory subunit A beta isoform isoform X1 [K03456]
* PPP2R1A (124510821): serine/threonine-protein phosphatase 2A 65 kDa regulatory subunit A alpha isoform [K03456]
* FBP2 (124525433): fructose-1,6-bisphosphatase I [K03841; EC 3.1.3.11]
* FBP1 (124525442): fructose-1,6-bisphosphatase I [K03841; EC 3.1.3.11]
* ADRA1A (124520801): adrenergic receptor alpha-1A [K04135]
* PPP2R2D (124507238): serine/threonine-protein phosphatase 2A 55 kDa regulatory subunit B delta isoform [K04354]
* PPP2R2B (124509561): serine/threonine-protein phosphatase 2A 55 kDa regulatory subunit B beta isoform [K04354]
* PPP2R2C (124520573): serine/threonine-protein phosphatase 2A 55 kDa regulatory subunit B gamma isoform [K04354]
* PPP2R2A (124521328): serine/threonine-protein phosphatase 2A 55 kDa regulatory subunit B alpha isoform isoform X1 [K04354]
* PPP2CA (124515685): serine/threonine-protein phosphatase 2A catalytic subunit alpha isoform isoform X1 [K04382; EC 3.1.3.16]
* PPP2CB (124520278): serine/threonine-protein phosphatase 2A catalytic subunit beta isoform [K04382; EC 3.1.3.16]
* MAP3K7 (124528290): mitogen-activated protein kinase kinase kinase 7 isoform X1 [K04427; EC 2.7.11.25]
* AKT3 (124510270): RAC-gamma serine/threonine-protein kinase isoform X1 [K04456; EC 2.7.11.1]
* AKT2 (124511119): RAC-beta serine/threonine-protein kinase [K04456; EC 2.7.11.1]
* AKT1 (124512474): RAC-alpha serine/threonine-protein kinase [K04456; EC 2.7.11.1]
* CCND1 (124506147): G1/S-specific cyclin-D1 [K04503]
* INS (124527868): insulin [K04526]
* INSR (124523268): insulin receptor [K04527; EC 2.7.10.1]
* RPS6KB2 (124505103): ribosomal protein S6 kinase beta-2 isoform X1 [K04688; EC 2.7.11.1]
* RPS6KB1 (124513164): ribosomal protein S6 kinase beta-1 isoform X1 [K04688; EC 2.7.11.1]
* CFTR (124524870): cystic fibrosis transmembrane conductance regulator [K05031; EC 5.6.1.6]
* LEPR (124516149): leptin receptor [K05062]
* IGF1R (124517265): insulin-like growth factor 1 receptor isoform X1 [K05087; EC 2.7.10.1]
* LEP (124525147): leptin [K05424]
* IGF1 (124502456): insulin-like growth factor 1 [K05459]
* CREB1 (124516566): cyclic AMP-responsive element-binding protein 1 [K05870]
* CD36 (124524130): CD36 antigen [K06259]
* PDPK1 (124517688): 3-phosphoinositide-dependent protein kinase 1 [K06276; EC 2.7.11.1]
* CCNA1 (124509481): cyclin-A1 [K06627]
* CCNA2 (124520480): cyclin-A2 [K06627]
* IRS2 (124513679): insulin receptor substrate 2 [K07187]
* LIPE (124511087): hormone-sensitive lipase [K07188; EC 3.1.1.79]
* SLC2A4 (124519562): MFS transporter, SP family, solute carrier family 2 (facilitated glucose transporter), member 4 [K07191]
* SREBF1 (124519677): sterol regulatory element-binding transcription factor 1 [K07197]
* PRKAA2 (124515130): 5'-AMP-activated protein kinase catalytic subunit alpha-2 isoform X1 [K07198; EC 2.7.11.31]
* PRKAA1 (124521983): 5'-AMP-activated protein kinase catalytic subunit alpha-1 isoform X1 [K07198; EC 2.7.11.31]
* PRKAB2 (124515471): 5'-AMP-activated protein kinase, regulatory beta subunit [K07199]
* PRKAB1 (124518202): 5'-AMP-activated protein kinase, regulatory beta subunit [K07199]
* PRKAG1 (124501542): 5'-AMP-activated protein kinase, regulatory gamma subunit [K07200]
* PRKAG3 (124515810): 5'-AMP-activated protein kinase, regulatory gamma subunit [K07200]
* PRKAG2 (124522961): 5'-AMP-activated protein kinase, regulatory gamma subunit [K07200]
* FOXO1 (124511738): forkhead box protein O1 [K07201]
* PPARGC1A (124520204): alpha peroxisome proliferator-activated receptor gamma coactivator 1-alpha [K07202]
* MTOR (124514798): serine/threonine-protein kinase mTOR [K07203; EC 2.7.11.1]
* RPTOR (124522467): regulatory associated protein of mTOR [K07204]
* EIF4EBP1 (124520671): eukaryotic translation initiation factor 4E binding protein 1 [K07205]
* TSC1 (124525615): tuberous sclerosis 1 [K07206]
* TSC2 (124525459): tuberous sclerosis 2 [K07207]
* RHEB (124523066): Ras homolog enriched in brain [K07208]
* HNF4A (124503815): hepatocyte nuclear factor 4-alpha [K07292]
* ADIPOQ (124526972): adiponectin [K07296]
* ADIPOR2 (124501312): adiponectin receptor [K07297]
* ADIPOR1 (124510013): adiponectin receptor [K07297]
* STK11 (124527639): serine/threonine-protein kinase STK11 isoform X1 [K07298; EC 2.7.11.1]
* CAMKK2 (124518313): calcium/calmodulin-dependent protein kinase kinase 2 isoform X1 [K07359; EC 2.7.11.17]
* RAB2A (124507676): Ras-related protein Rab-2A [K07877]
* RAB14 (124503660): Ras-related protein Rab-14 [K07881]
* RAB8A (124523768): ras-related protein Rab-8A [K07901]
* RAB10 (124502939): Ras-related protein Rab-10 [K07903]
* RAB11B (124524003): ras-related protein Rab-11B [K07905]
* STRADA (124513543): STE20-related kinase adapter protein alpha isoform X1 [K08271]
* EEF2K (124517886): eukaryotic elongation factor 2 kinase [K08292; EC 2.7.11.20]
* PPARG (124524538): peroxisome proliferator-activated receptor gamma [K08530]
* CPT1A (124504618): carnitine O-palmitoyltransferase 1, liver isoform [K08765; EC 2.3.1.21]
* CREB5 (124524308): cyclic AMP-responsive element-binding protein 5 [K09047]
* CREB3 (124501745): cyclic AMP-responsive element-binding protein 3 [K09048]
* CREB3L1 (124506275): cyclic AMP-responsive element-binding protein 3 [K09048]
* CREB3L4 (124521809): cyclic AMP-responsive element-binding protein 3 [K09048]
* CREB3L2 (124523866): cyclic AMP-responsive element-binding protein 3 [K09048]
* CREB3L3 (124524408): cyclic AMP-responsive element-binding protein 3 [K09048]
* FOXO3 (124528598): forkhead box protein O3 [K09408]
* ACACA (124513125): acetyl-CoA carboxylase / biotin carboxylase 1 [K11262; EC 6.4.1.2, 6.3.4.14, 2.1.3.15]
* SIRT1 (124506847): NAD-dependent protein deacetylase sirtuin-1 isoform X1 [K11411; EC 2.3.1.286]
* 124502874: serine/threonine-protein phosphatase 2A regulatory subunit B'' subunit beta-like [K11583]
* PPP2R3C (124508907): serine/threonine-protein phosphatase 2A regulatory subunit B'' subunit gamma isoform X1 [K11583]
* PPP2R3A (124526952): serine/threonine-protein phosphatase 2A regulatory subunit B'' subunit alpha isoform X1 [K11583]
* PPP2R5B (124505607): serine/threonine-protein phosphatase 2A 56 kDa regulatory subunit beta isoform isoform X1 [K11584]
* PPP2R5A (124510105): serine/threonine-protein phosphatase 2A 56 kDa regulatory subunit alpha isoform [K11584]
* PPP2R5E (124512134): serine/threonine-protein phosphatase 2A 56 kDa regulatory subunit epsilon isoform isoform X1 [K11584]
* PPP2R5C (124512512): serine/threonine-protein phosphatase 2A 56 kDa regulatory subunit gamma isoform isoform X1 [K11584]
* PPP2R5D (124528074): serine/threonine-protein phosphatase 2A 56 kDa regulatory subunit delta isoform [K11584]
* ELAVL1 (124523159): ELAV-like protein 1 [K13088]
* IRS1 (124516592): insulin receptor substrate 1 [K16172]
* AKT1S1 (124510892): proline-rich AKT1 substrate 1 [K16184]
* CRTC2 (124521777): CREB-regulated transcription coactivator 2 [K16333]
* 124519412: insulin receptor substrate 3 [K17445]
* IRS4 (124513799): insulin receptor substrate 4 [K17446]
* STRADB (124514603): STE20-related kinase adapter protein beta [K17532]
* TBC1D1 (124520227): TBC1 domain family member 1 [K18341]
* PFKFB1 (124522295): 6-phosphofructo-2-kinase / fructose-2,6-biphosphatase 1 [K19028; EC 2.7.1.105, 3.1.3.46]
* PFKFB2 (124510064): 6-phosphofructo-2-kinase/fructose-2, 6-bisphosphatase 2 isoform X1 [K19029; EC 2.7.1.105, 3.1.3.46]
* PFKFB4 (124524387): 6-phosphofructo-2-kinase/fructose-2, 6-bisphosphatase 4 isoform X1 [K19030; EC 2.7.1.105, 3.1.3.46]
* CPT1B (124502379): carnitine O-palmitoyltransferase 1, muscle isoform [K19523; EC 2.3.1.21]
* CPT1C (124510897): carnitine O-palmitoyltransferase 1, brain isoform [K19524; EC 2.3.1.21]
* ULK1 (124527799): serine/threonine-protein kinase ULK1 isoform X1 [K21357; EC 2.7.11.1]
* CIDEA (124519892): cell death activator CIDE-A [K25893]
